# Bv2_038830_huqy targets

Organism: Beta vulgaris
Source: PlantRegMap
Method: promoter scan with the factor's binding motif, no further support

Genes with the motif in their promoter (1239):
Bv1_000051z2, Bv1_000300_xgug, Bv1_000490_urud, Bv1_000710_gzum, Bv1_001030_strk, Bv1_001260_iquc, Bv1_001460_srtz, Bv1_001780_yemc, Bv1_002020_guiy, Bv1_002140_ygud, Bv1_003210_psht, Bv1_003380_qcmg, Bv1_003410_npad, Bv1_003490_qqms, Bv1_003920_jhum, Bv1_004440_nzwt, Bv1_005090_azdy, Bv1_005160_cyyz, Bv1_005180_ysgz, Bv1_005340_igmi, Bv1_005450_ufji, Bv1_005600_asku, Bv1_005670_mrif, Bv1_006000_fsif, Bv1_006330_dnji,
Bv1_006410_cxzg, Bv1_006500_ooma, Bv1_007471z21, Bv1_007471z24, Bv1_007550_oeip, Bv1_007560_tpqs, Bv1_007700_zcga, Bv1_008570_imwu, Bv1_008670_jmpr, Bv1_008750_fdgh, Bv1_008770_qufe, Bv1_009100_exqa, Bv1_009411z42, Bv1_009840_mspu, Bv1_009980_fpdy, Bv1_010020_aikk, Bv1_010100_oeux, Bv1_010371z55, Bv1_010661z61, Bv1_010990_fsse, Bv1_011021z71, Bv1_011060_ednh, Bv1_011280_pxii, Bv1_011491z85, Bv1_011600_gazr,
Bv1_011630_mwgz, Bv1_011660_ooff, Bv1_011700_ctky, Bv1_012000_nozq, Bv1_012051z100, Bv1_012131z102, Bv1_012240_pixh, Bv1_012580_uype, Bv1_012690_kowe, Bv1_012721z122, Bv1_012880_gzfq, Bv1_012930_kpni, Bv1_013240_jryh, Bv1_013571z169, Bv1_014020_yupr, Bv1_014351z209, Bv1_014351z210, Bv1_014410_xdhn, Bv1_014501z219, Bv1_014510_wjkq, Bv1_014600_qjpk, Bv1_014670_fxcz, Bv1_014820_xsjz, Bv1_014880_uxiz, Bv1_014920_skmi,
Bv1_015000_hyye, Bv1_015150_ihwg, Bv1_015170_oiyk, Bv1_015520_tiyg, Bv1_015550_cwdp, Bv1_015990_uqjw, Bv1_016030_ijzu, Bv1_016080_jghi, Bv1_016180_pewc, Bv1_016220_esny, Bv1_016271z234, Bv1_016680_ryfa, Bv1_016920_ytts, Bv1_017070_wgct, Bv1_017230_wmjs, Bv1_017610_qtai, Bv1_017620_fumq, Bv1_017750_aezd, Bv1_017960_kamx, Bv1_018190_xqhm, Bv1_018220_rjut, Bv1_018230_pfcy, Bv1_018561z244, Bv1_018660_ttik, Bv1_018860_rogk,
Bv1_018980_znfo, Bv1_019000_powr, Bv1_019010_rtss, Bv1_019120_yrhm, Bv1_019590_agzp, Bv1_019600_qtnn, Bv1_019820_xgpx, Bv1_020110_dmoz, Bv1_020271z251, Bv1_020290_jpet, Bv1_020340_qiif, Bv1_020450_gdnh, Bv1_020670_dtxi, Bv1_021080_ggjt, Bv1_021200_scux, Bv1_021220_mkiz, Bv1_021270_jkax, Bv1_021381z281, Bv1_021790_hdex, Bv1_021821z293, Bv1_022421z305, Bv1_022611z307, Bv2_023450_ijoy, Bv2_023640_yzom, Bv2_023720_ezys,
Bv2_024330_ftho, Bv2_024360_tokx, Bv2_024540_pymz, Bv2_024590_wdyc, Bv2_024990_kncu, Bv2_025450_msiw, Bv2_025580_frpi, Bv2_025680_cagi, Bv2_025740_uusf, Bv2_025990_gnmo, Bv2_026040_ohsc, Bv2_026420_ipyo, Bv2_026430_swhg, Bv2_027190_nsgm, Bv2_027280_wuzk, Bv2_027320_huue, Bv2_027650_omhe, Bv2_027710_kxjf, Bv2_027780_rcgr, Bv2_028081z337, Bv2_028480_henh, Bv2_028780_pgki, Bv2_028890_aomj, Bv2_029580_kixe, Bv2_029630_jppj,
Bv2_030230_aisi, Bv2_030300_oodp, Bv2_030440_cnya, Bv2_030450_ocqz, Bv2_030780_kcxa, Bv2_030970_mpjm, Bv2_031580_xign, Bv2_031610_emnw, Bv2_031690_fesc, Bv2_031990_caat, Bv2_032260_xhic, Bv2_032280_yzxp, Bv2_033080_fiyf, Bv2_033120_umqq, Bv2_033350_cyas, Bv2_033360_manu, Bv2_033690_oxgh, Bv2_033700_csii, Bv2_033960_znrf, Bv2_034620_cdff, Bv2_034690_iser, Bv2_035530_xpxj, Bv2_035560_iexo, Bv2_035740_uxee, Bv2_035810_fdtk,
Bv2_036210_gkhw, Bv2_036480_ycrz, Bv2_036541z401, Bv2_036600_yewe, Bv2_036751z408, Bv2_036760_itnn, Bv2_036820_jhha, Bv2_036880_ugrg, Bv2_036980_rgri, Bv2_037070_iuww, Bv2_037080_ecai, Bv2_037391z433, Bv2_037400_fakg, Bv2_037511z445, Bv2_038180_waad, Bv2_038181z473, Bv2_038310_eamm, Bv2_038700_tnki, Bv2_039100_tqks, Bv2_039430_iwtn, Bv2_039610_jywm, Bv2_039700_hzsd, Bv2_039780_mqmw, Bv2_039971z545, Bv2_039990_inkj,
Bv2_040020_eoer, Bv2_040030_yrwh, Bv2_040100_doow, Bv2_040280_gzep, Bv2_040350_noss, Bv2_040940_mjaj, Bv2_041250_wois, Bv2_041260_jirc, Bv2_041350_finr, Bv2_041390_fjuq, Bv2_041781z580, Bv2_041840_kcea, Bv2_041930_qfdi, Bv2_042180_yfwq, Bv2_042200_uecx, Bv2_042280_shaw, Bv2_042300_rngj, Bv2_042650_onci, Bv2_042660_cofq, Bv2_042710_anzz, Bv2_042750_xhgx, Bv2_042810_mwqg, Bv2_043640_dftx, Bv2_043680_qfjt, Bv2_043811z591,
Bv2_044230_twki, Bv2_044480_afgi, Bv2_044580_dikw, Bv2_044610_uypz, Bv2_044780_rzxx, Bv2_044900_jizk, Bv2_045040_iqrn, Bv2_045060_nsig, Bv2_045270_gssm, Bv2_045560_qnua, Bv2_045570_squr, Bv2_045810_dazw, Bv2_045850_zhrq, Bv2_046110_zzhu, Bv2_046201z618, Bv2_046271z626, Bv2_046580_crwt, Bv2_046710_acyp, Bv2_046880_hhdz, Bv2_047120_gpmr, Bv2_047240_zfut, Bv2_047280_okrp, Bv2_047431z666, Bv2_047510_icgt, Bv2_047810_smmy,
Bv2_047880_zpwj, Bv3_048360_dohr, Bv3_048370_yufr, Bv3_048570_cdxa, Bv3_048800_ozom, Bv3_048870_jxsz, Bv3_048890_kccx, Bv3_049240_tpyg, Bv3_049640_qmfi, Bv3_050010_rzzx, Bv3_050220_jecr, Bv3_050340_fspe, Bv3_050570_cttj, Bv3_050610_fnhq, Bv3_051010_swoz, Bv3_051580_nsrj, Bv3_052661z687, Bv3_052830_zdiu, Bv3_052950_qkjk, Bv3_053200_drje, Bv3_053220_cxup, Bv3_053240_ipki, Bv3_053360_wxng, Bv3_053510_gqje, Bv3_053540_qxrs,
Bv3_053690_sscj, Bv3_053810_xzmt, Bv3_053880_mpkc, Bv3_053980_qhmi, Bv3_054171z692, Bv3_054410_mrma, Bv3_054650_cpgx, Bv3_054691z696, Bv3_054800_gwqp, Bv3_055020_ussm, Bv3_055070_pqmd, Bv3_055250_upod, Bv3_055270_hcaq, Bv3_055400_swir, Bv3_055460_rhfh, Bv3_056120_eehf, Bv3_056970_fpig, Bv3_057790_gimr, Bv3_057811z733, Bv3_058170_yhaq, Bv3_058570_mnne, Bv3_058670_qxqk, Bv3_058770_xpam, Bv3_058890_inpc, Bv3_059320_hkzd,
Bv3_059371z755, Bv3_059571z759, Bv3_059580_tthy, Bv3_060130_nzqp, Bv3_060290_ario, Bv3_060470_amjk, Bv3_060790_xywo, Bv3_061671z791, Bv3_061710_eiwy, Bv3_061870_sncj, Bv3_062150_rjzd, Bv3_062220_etqx, Bv3_062340_hpte, Bv3_062351z799, Bv3_062430_yzad, Bv3_062490_shgt, Bv3_062600_fpmx, Bv3_062650_hkyk, Bv3_063080_zzqq, Bv3_063390_rusa, Bv3_063420_jqsz, Bv3_063430_uiic, Bv3_063470_oydq, Bv3_063580_cwxc, Bv3_063600_ouny,
Bv3_063680_fuzn, Bv3_063710_fequ, Bv3_064340_tspo, Bv3_065200_fiik, Bv3_065510_eeis, Bv3_065700_oxzi, Bv3_066021z814, Bv3_066051z815, Bv3_066411z816, Bv3_067080_znum, Bv3_067130_sfug, Bv3_067150_nzaq, Bv3_067260_zyey, Bv3_067590_npqs, Bv3_067680_fjyy, Bv3_067810_wenn, Bv3_067970_cuqn, Bv3_068090_nzrr, Bv3_068150_jkis, Bv3_068390_yuzh, Bv3_068480_xqjo, Bv3_068530_xwtn, Bv3_068860_jjru, Bv3_068971z868, Bv3_068980_qhrm,
Bv3_069850_woai, Bv3_070041z908, Bv3_070220_psqc, Bv3_070330_maiw, Bv3_070331z919, Bv3_070550_owzt, Bv4_070910_qwod, Bv4_071070_zrge, Bv4_071170_rsqu, Bv4_071650_nzfr, Bv4_071670_rpwd, Bv4_072460_jhsk, Bv4_072570_kaxr, Bv4_072580_ryfp, Bv4_072710_idnf, Bv4_073210_drfq, Bv4_073350_jiry, Bv4_073580_ouff, Bv4_073621z945, Bv4_073980_anes, Bv4_074030_jhsa, Bv4_074080_qjaa, Bv4_074440_cmxc, Bv4_074470_yfzu, Bv4_074550_yxcm,
Bv4_074700_eewx, Bv4_074720_imyk, Bv4_075130_zakr, Bv4_075810_tohr, Bv4_076140_yafk, Bv4_076281z949, Bv4_076290_hmfk, Bv4_076350_hgqf, Bv4_076720_ziwm, Bv4_076930_erma, Bv4_077240_atpn, Bv4_077360_rcip, Bv4_077770_spoh, Bv4_077780_umde, Bv4_077880_fzpt, Bv4_078140_jkzt, Bv4_078290_pxxw, Bv4_079410_tjnk, Bv4_079540_dnyz, Bv4_079620_wxjf, Bv4_079950_wsqm, Bv4_080760_ypen, Bv4_080850_jcsy, Bv4_080870_pqny, Bv4_081060_eomp,
Bv4_081080_ynoj, Bv4_081140_iypf, Bv4_081410_xptr, Bv4_081500_angk, Bv4_081550_xsis, Bv4_081830_goqc, Bv4_082020_ugsa, Bv4_082300_jkdn, Bv4_082460_iacs, Bv4_082670_dfut, Bv4_083140_fxyo, Bv4_083270_nzpy, Bv4_083280_zeom, Bv4_083300_kmxo, Bv4_083370_odjs, Bv4_083390_fzck, Bv4_083500_djwd, Bv4_083910_fzau, Bv4_084080_rwwj, Bv4_084210_ngth, Bv4_084420_gdoa, Bv4_084830_mpeg, Bv4_085060_gxnw, Bv4_085170_mxdg, Bv4_085320_mnkx,
Bv4_085481z1057, Bv4_085530_fpty, Bv4_085770_injk, Bv4_085940_zqid, Bv4_086390_zsmn, Bv4_086520_ymwk, Bv4_086540_udpe, Bv4_086580_chsk, Bv4_086720_pyic, Bv4_086970_igsw, Bv4_087271z1112, Bv4_087311z1113, Bv4_087350_cdrr, Bv4_087551z1116, Bv4_088071z1125, Bv4_088530_cksn, Bv4_088570_wymk, Bv4_088620_znsj, Bv4_088910_wjww, Bv4_088920_wowj, Bv4_088990_hqhd, Bv4_090340_qswx, Bv4_090450_cjic, Bv4_090650_fwuh, Bv4_090750_qooo,
Bv4_090940_iuzt, Bv4_091630_zyoo, Bv4_091720_nksd, Bv4_092030_ufci, Bv4_092450_irht, Bv4_092691z1162, Bv4_093360_hmky, Bv4_093370_uynd, Bv4_093430_gzyp, Bv4_093821z1186, Bv4_093890_ekcz, Bv4_094200_xcrg, Bv4_095090_knhe, Bv4_095381z1244, Bv4_095651z1247, Bv4_095781z1250, Bv4_095870_xpij, Bv4_095940_oyje, Bv4_096110_qucd, Bv4_097200_wtgf, Bv4_097570_htfm, Bv5_097860_djks, Bv5_098080_yrdd, Bv5_098210_qita, Bv5_098510_dpcc,
Bv5_098520_iknp, Bv5_098600_hcgi, Bv5_098950_yfjs, Bv5_099110_xgpo, Bv5_099340_kckq, Bv5_099400_ijae, Bv5_099500_tzkz, Bv5_099680_qewf, Bv5_099690_prpk, Bv5_099750_hegi, Bv5_100220_szwz, Bv5_100350_myee, Bv5_100360_mmmt, Bv5_100440_zunh, Bv5_100950_ayxr, Bv5_101640_thfj, Bv5_102110_qyme, Bv5_102530_ukja, Bv5_102600_qkex, Bv5_102610_zdhc, Bv5_102700_yhxg, Bv5_103820_jmcn, Bv5_103980_ohuq, Bv5_104060_xnon, Bv5_104200_ixfs,
Bv5_104510_raea, Bv5_104580_yzpy, Bv5_104670_kkzq, Bv5_104720_oodf, Bv5_105590_rxqc, Bv5_105611z1361, Bv5_105671z1364, Bv5_105750_rkdp, Bv5_106020_mthx, Bv5_106110_proq, Bv5_106440_uhjs, Bv5_106840_jsnp, Bv5_106970_xzta, Bv5_107180_nxst, Bv5_107190_yjff, Bv5_107290_hfen, Bv5_107781z1400, Bv5_107881z1404, Bv5_107980_ophq, Bv5_108640_czuy, Bv5_108730_xtuk, Bv5_108780_zrzi, Bv5_109070_pmes, Bv5_109110_uffj, Bv5_109470_oeyu,
Bv5_109471z1443, Bv5_109641z1445, Bv5_109791z1451, Bv5_110011z1463, Bv5_110040_ndkk, Bv5_110510_rgeg, Bv5_110610_ydci, Bv5_110640_gugq, Bv5_110700_hewd, Bv5_110710_usji, Bv5_110740_ygnn, Bv5_110910_gdya, Bv5_110971z1504, Bv5_111050_rirt, Bv5_111210_pjep, Bv5_111450_aqwk, Bv5_111470_fpdx, Bv5_111471z1530, Bv5_111630_mdef, Bv5_111690_mgfd, Bv5_111991z1550, Bv5_112440_mqrm, Bv5_112560_pgtd, Bv5_112671z1581, Bv5_112860_jxux,
Bv5_112950_jynk, Bv5_112980_aska, Bv5_113120_cwcj, Bv5_113681z1613, Bv5_113740_hnrq, Bv5_113760_qpto, Bv5_113840_dnep, Bv5_114440_gfep, Bv5_115200_uwns, Bv5_115330_ureq, Bv5_115420_hzas, Bv5_115480_dirf, Bv5_115790_xndk, Bv5_115960_kfyf, Bv5_116160_tdgz, Bv5_116180_zadw, Bv5_116880_kyki, Bv5_117030_tmuj, Bv5_117670_mjdf, Bv5_117930_yyeh, Bv5_118080_nhgi, Bv5_118160_qjnf, Bv5_118270_wwos, Bv5_118330_uesh, Bv5_118550_ujuy,
Bv5_118780_juqg, Bv5_118830_pzfc, Bv5_119520_tnce, Bv5_120290_guss, Bv5_120340_ugnh, Bv5_120480_xdko, Bv5_120760_hefk, Bv5_121280_hnkw, Bv5_121610_ifwq, Bv5_121741z1666, Bv5_121860_gcai, Bv5_122400_joma, Bv5_123921z1679, Bv5_123970_qfpc, Bv5_124120_dfss, Bv5_124170_uuki, Bv5_124221z1699, Bv5_124230_dppk, Bv5_124801z1717, Bv5_124850_aamx, Bv5_124901z1722, Bv5_124930_yzdj, Bv5_125130_wfph, Bv5_125170_psjo, Bv5_125200_itqx,
Bv5_125280_gkqj, Bv5_125441z1744, Bv5_125871z1749, Bv5_125900_azip, Bv5_126091z1755, Bv5_126211z1761, Bv5_126250_caza, Bv5_126490_gkrd, Bv5_127020_aeij, Bv5_127100_setf, Bv6_127310_ukmr, Bv6_127940_eoii, Bv6_127980_zhxi, Bv6_128120_yfds, Bv6_128400_eqim, Bv6_128420_xrey, Bv6_128450_onnj, Bv6_128630_rztj, Bv6_128700_epqo, Bv6_128710_mwnm, Bv6_128830_heit, Bv6_129090_pqts, Bv6_129580_xaoe, Bv6_129940_nmnx, Bv6_130010_jyck,
Bv6_130040_gkpy, Bv6_130250_decg, Bv6_130480_etfy, Bv6_131890_ccyg, Bv6_132330_odki, Bv6_132340_xnpq, Bv6_132500_pceq, Bv6_133160_awcp, Bv6_133171z1810, Bv6_133340_zkhw, Bv6_133640_imjo, Bv6_133710_eszy, Bv6_134040_uaxm, Bv6_134080_qgyi, Bv6_134271z1815, Bv6_134360_tyde, Bv6_134431z1816, Bv6_135290_ernd, Bv6_135300_ueoo, Bv6_135560_wyxk, Bv6_135610_jmdz, Bv6_135960_owhn, Bv6_136100_dgma, Bv6_136110_trko, Bv6_136260_wrxd,
Bv6_136470_opuc, Bv6_136501z1828, Bv6_136650_wmfk, Bv6_137340_fcae, Bv6_137670_znnc, Bv6_137780_pnij, Bv6_137890_rwtq, Bv6_137940_tchs, Bv6_137981z1845, Bv6_138080_ofqk, Bv6_138220_ctqt, Bv6_138360_rrrh, Bv6_138490_dknq, Bv6_138541z1854, Bv6_139401z1870, Bv6_139490_ncgf, Bv6_139600_megx, Bv6_139681z1879, Bv6_139851z1886, Bv6_140291z1899, Bv6_140350_kqrd, Bv6_140381z1901, Bv6_140870_xzan, Bv6_140980_yrah, Bv6_141021z1913,
Bv6_141130_yujg, Bv6_141170_gsqp, Bv6_141190_erga, Bv6_141260_tdrh, Bv6_141370_mcas, Bv6_141401z1928, Bv6_141731z1941, Bv6_141810_dogu, Bv6_142010_npsj, Bv6_142230_psiy, Bv6_142560_okei, Bv6_142970_whmk, Bv6_143050_pjfi, Bv6_143060_qimf, Bv6_143260_qgzy, Bv6_143560_pdjr, Bv6_143630_eesw, Bv6_143750_xzmi, Bv6_143860_zgan, Bv6_144280_imwf, Bv6_144530_hpwi, Bv6_144581z2069, Bv6_144790_xrfr, Bv6_144800_krna, Bv6_144930_oqgf,
Bv6_145101z2085, Bv6_145320_nasa, Bv6_145740_ueuc, Bv6_145811z2113, Bv6_146181z2127, Bv6_146370_qxed, Bv6_146470_ehxw, Bv6_146480_hwgx, Bv6_147000_egni, Bv6_147100_rest, Bv6_147460_qofw, Bv6_147531z2159, Bv6_147560_ztmg, Bv6_147590_qwcz, Bv6_147810_zhoy, Bv6_148121z2170, Bv6_148180_fwum, Bv6_148320_sxua, Bv6_148560_jggh, Bv6_148600_uduk, Bv6_148890_jpjd, Bv6_148980_odns, Bv6_148990_wzwr, Bv6_149291z2178, Bv6_149450_mkat,
Bv6_149610_fixy, Bv6_150010_fowa, Bv6_150190_odmk, Bv6_150200_jgri, Bv6_150750_qhyi, Bv6_150930_istk, Bv6_151610_saea, Bv6_151880_zpyr, Bv6_152070_mynd, Bv6_152310_guae, Bv6_152340_fznc, Bv6_152550_ityt, Bv6_152820_wtfn, Bv6_153070_coxk, Bv6_153241z2202, Bv6_153260_nnfj, Bv6_153350_waxo, Bv6_153490_ctsw, Bv6_153590_qacq, Bv6_153690_gzkk, Bv6_153900_wqxh, Bv6_154240_ycsp, Bv6_155150_kmed, Bv6_155160_xsri, Bv6_155230_tfuz,
Bv6_155480_hqwp, Bv6_155631z2217, Bv6_155730_qdpm, Bv6_155911z2232, Bv6_156071z2237, Bv6_156111z2242, Bv6_156280_mafx, Bv6_156310_gdgu, Bv7_156570_pszn, Bv7_156590_qcch, Bv7_156650_wyxm, Bv7_156760_yrry, Bv7_156870_crdh, Bv7_157770_feai, Bv7_158010_kchi, Bv7_158900_snkm, Bv7_159050_xkyr, Bv7_159100_fnfn, Bv7_159190_ustg, Bv7_159690_wwaz, Bv7_159760_twpj, Bv7_160020_srar, Bv7_160220_paak, Bv7_160250_ctdh, Bv7_160420_anjf,
Bv7_160570_exmi, Bv7_160710_asgy, Bv7_160780_pxfd, Bv7_161291z2316, Bv7_161620_ddad, Bv7_161660_wzop, Bv7_161860_zxca, Bv7_161880_rxjj, Bv7_162030_omgs, Bv7_162160_wscq, Bv7_162350_hsrq, Bv7_162410_qoof, Bv7_162420_idze, Bv7_162790_awaf, Bv7_163240_rnmu, Bv7_163850_yhst, Bv7_163860_ewir, Bv7_163940_ykay, Bv7_164021z2400, Bv7_164180_taff, Bv7_164201z2405, Bv7_164430_cyij, Bv7_164460_njej, Bv7_164470_cqmf, Bv7_164911z2448,
Bv7_164970_qzgk, Bv7_165590_ewgd, Bv7_165680_eeog, Bv7_165760_madk, Bv7_165971z2494, Bv7_166401z2515, Bv7_166661z2522, Bv7_166900_gtxg, Bv7_166920_tahs, Bv7_166931z2534, Bv7_167111z2540, Bv7_167181z2542, Bv7_167210_donj, Bv7_167440_jfxh, Bv7_167451z2551, Bv7_167560_ymgq, Bv7_167620_hhcm, Bv7_168700_cttf, Bv7_168730_hdpa, Bv7_168850_uhgr, Bv7_169320_jtrk, Bv7_169400_jzdq, Bv7_169560_fstc, Bv7_169940_tiwy, Bv7_170040_shyp,
Bv7_170100_tnms, Bv7_170210_onnc, Bv7_170240_hrnz, Bv7_170420_epyi, Bv7_171350_paia, Bv7_171640_akwm, Bv7_172250_gikr, Bv7_172490_rjrk, Bv7_172520_nwsy, Bv7_172630_sooc, Bv7_172830_cntw, Bv7_173560_szdn, Bv7_173710_kqis, Bv7_174150_pckw, Bv7_174530_yznp, Bv7_174840_mtfs, Bv7_175100_myxq, Bv7_175160_upkn, Bv7_175240_wdfm, Bv7_175290_mott, Bv7_175810_xpad, Bv7_176200_oprx, Bv7_176290_citm, Bv7_177000_xkyq, Bv7_177041z2614,
Bv7_177710_jrmq, Bv7_177960_sqfu, Bv7_178120_qhro, Bv7_178410_sgjn, Bv7_178980_sehn, Bv7_179381z2658, Bv7_179411z2662, Bv7_179730_pddx, Bv7_179770_znwf, Bv7_179930_dsnk, Bv7_180030_xdyq, Bv7_180080_eahy, Bv7_180270_mrpy, Bv7_180360_zwdt, Bv7_180451z2686, Bv7_180491z2689, Bv7_180491z2690, Bv7_180741z2700, Bv7_180750_tnie, Bv8_181320_skus, Bv8_181790_fesy, Bv8_182080_yzir, Bv8_182400_onzq, Bv8_182420_kohg, Bv8_182840_npyy,
Bv8_182870_ueus, Bv8_182950_wmhy, Bv8_183210_dhhy, Bv8_183350_rfix, Bv8_183380_kwqr, Bv8_183650_ietu, Bv8_183740_nuyw, Bv8_183920_hpjz, Bv8_184061z2716, Bv8_184430_oiec, Bv8_184631z2721, Bv8_184640_rhoc, Bv8_185220_npsn, Bv8_185390_yzry, Bv8_185901z2735, Bv8_185901z2736, Bv8_186120_qgmc, Bv8_186360_okkj, Bv8_186701z2746, Bv8_187000_etkj, Bv8_187590_wmgy, Bv8_187631z2788, Bv8_187861z2800, Bv8_188041z2818, Bv8_188320_rief,
Bv8_188441z2839, Bv8_188510_cedu, Bv8_188590_dyaq, Bv8_188670_muyj, Bv8_188790_dwqn, Bv8_189160_jhqh, Bv8_189220_fmgy, Bv8_189230_judk, Bv8_189370_jzmm, Bv8_189551z2879, Bv8_190630_ogus, Bv8_190850_gpfp, Bv8_190910_kdwr, Bv8_190940_hrft, Bv8_191031z2910, Bv8_191130_hyzn, Bv8_191340_aaqn, Bv8_191390_hcgd, Bv8_191810_uewr, Bv8_191860_nfed, Bv8_192010_zzqn, Bv8_192030_ewyf, Bv8_192230_zgwy, Bv8_192580_zyne, Bv8_192770_nswc,
Bv8_193180_ojzz, Bv8_193210_aexx, Bv8_193370_seom, Bv8_193420_sgmg, Bv8_193520_xmno, Bv8_193840_tpim, Bv8_194050_xddr, Bv8_194210_myis, Bv8_194300_ocot, Bv8_194380_dfuo, Bv8_195040_grnc, Bv8_195660_pnxf, Bv8_195710_nkmo, Bv8_195880_oufw, Bv8_196010_grmw, Bv8_196150_hkco, Bv8_196180_ganc, Bv8_196500_seqs, Bv8_196530_xmfo, Bv8_196540_tgwd, Bv8_197010_cxsi, Bv8_197320_jsud, Bv8_197590_iwjt, Bv8_197610_twij, Bv8_197800_ctao,
Bv8_198200_ajgc, Bv8_199210_omsf, Bv8_199560_ofwk, Bv8_199590_wegn, Bv8_199850_amys, Bv8_200170_jeew, Bv8_200180_sidr, Bv8_200280_auzi, Bv8_200511z2957, Bv8_200571z2959, Bv8_200761z2969, Bv8_200850_ayqu, Bv8_201011z2976, Bv8_201550_ppje, Bv8_201600_sfdg, Bv8_201660_fhrj, Bv9_202370_fcup, Bv9_202590_hass, Bv9_202600_xktm, Bv9_202660_nstj, Bv9_202890_qter, Bv9_203010_ugqy, Bv9_203580_wysd, Bv9_203780_cfeg, Bv9_204210_pmor,
Bv9_204710_xrdc, Bv9_204790_fsqd, Bv9_205051z3045, Bv9_205280_dwep, Bv9_205890_nwnt, Bv9_205901z3061, Bv9_206010_ndzq, Bv9_206040_umuu, Bv9_206280_dfrr, Bv9_206460_xwjp, Bv9_206590_iagq, Bv9_206990_njce, Bv9_207130_haha, Bv9_207350_kcwx, Bv9_207430_hjtf, Bv9_207581z3117, Bv9_207590_sees, Bv9_207720_jnnq, Bv9_207770_iwws, Bv9_207820_hxjx, Bv9_207821z3131, Bv9_208030_rhry, Bv9_208190_efdx, Bv9_208321z3156, Bv9_208340_cujq,
Bv9_208430_rxmp, Bv9_208710_fmhq, Bv9_209081z3183, Bv9_209081z3184, Bv9_209230_cxpu, Bv9_209550_dzrm, Bv9_209560_zjix, Bv9_209830_oycp, Bv9_209910_tzhd, Bv9_209970_qmqw, Bv9_210591z3243, Bv9_210920_jfqt, Bv9_211170_yzax, Bv9_211180_ekcq, Bv9_211371z3258, Bv9_211761z3262, Bv9_211810_xraf, Bv9_211880_gxgz, Bv9_211900_jyxe, Bv9_212240_hhkc, Bv9_212330_axhy, Bv9_212710_qsjg, Bv9_213331z3293, Bv9_213351z3294, Bv9_213510_gqha,
Bv9_213600_wsfu, Bv9_213840_goma, Bv9_213871z3299, Bv9_213970_qncm, Bv9_214190_coof, Bv9_214830_suct, Bv9_215180_nrnk, Bv9_215330_jixx, Bv9_215350_xwgq, Bv9_215620_jzqd, Bv9_215740_xomy, Bv9_215860_ztiz, Bv9_215870_iypd, Bv9_216090_aahd, Bv9_216860_tmjz, Bv9_217330_ydhj, Bv9_217420_ijhf, Bv9_217700_uxmk, Bv9_218160_yadt, Bv9_218230_inmt, Bv9_218410_efie, Bv9_218510_wirr, Bv9_218660_cfci, Bv9_218910_egjc, Bv9_219850_cgga,
Bv9_219980_uppm, Bv9_220000_qpwi, Bv9_220290_hwzy, Bv9_220421z3329, Bv9_220440_igem, Bv9_220770_drcn, Bv9_221030_upht, Bv9_221150_faqz, Bv9_221560_rsjo, Bv9_221670_idaz, Bv9_221690_dgjo, Bv9_222320_yqeq, Bv9_222800_kttp, Bv9_223090_jjqj, Bv9_223200_hmzo, Bv9_223270_odsk, Bv9_223570_reim, Bv9_223650_jpaf, Bv9_223800_wcua, Bv9_223990_intj, Bv9_224490_eaag, Bv9_224680_aote, Bv9_225080_ssaz, Bv9_225120_tnyq, Bv9_225331z3361,
Bv9_225470_ayzn, Bv9_225520_iycw, Bv9_225880_wsne, Bv9_226091z3379, Bv_000440_pprc, Bv_000890_ccem, Bv_001020_pprz, Bv_001371z34, Bv_001491z40, Bv_001540_qopd, Bv_001761z50, Bv_001920_eytm, Bv_002270_kanf, Bv_002581z89, Bv_003161z104, Bv_003220_kikm, Bv_003590_sgwg, Bv_003600_wirm, Bv_003651z116, Bv_003750_fxhy, Bv_003840_pdsw, Bv_004110_itki, Bv_004210_wrmp, Bv_004271z138, Bv_004301z140,
Bv_004360_sgtg, Bv_004600_eupa, Bv_004790_dsst, Bv_004860_pupn, Bv_005021z155, Bv_005060_xrpy, Bv_005090_dwxc, Bv_005220_zfdp, Bv_005340_fsgj, Bv_005410_fxpm, Bv_005420_cekd, Bv_005820_drdw, Bv_005951z186, Bv_006040_unrk, Bv_006320_qjtt, Bv_006440_yrzx, Bv_006571z207, Bv_006670_mkky, Bv_006820_gseq, Bv_007020_wpzu, Bv_007131z218, Bv_007970_fuod, Bv_008141z251, Bv_008530_hmem, Bv_008671z267,
Bv_009131z278, Bv_009200_sruu, Bv_009480_cuqt, Bv_009780_mopw, Bv_009831z301, Bv_010310_uhnk, Bv_010500_ezda, Bv_010520_hgdg, Bv_010560_secy, Bv_010610_uyfu, Bv_010691z322, Bv_010711z327, Bv_010890_doqw, Bv_011690_mdse, Bv_011860_srsy, Bv_011881z366, Bv_011900_rnqh, Bv_011930_woyu, Bv_012761z396, Bv_012820_ufjj, Bv_012840_kuuo, Bv_012880_tgcx, Bv_012950_mytm, Bv_013280_cqzt, Bv_013730_gqhq,
Bv_013830_dsky, Bv_014021z447, Bv_014230_iurc, Bv_014240_juxw, Bv_014440_uewa, Bv_014610_zthk, Bv_014770_axmu, Bv_014800_dwiq, Bv_014860_fzod, Bv_015530_kjxx, Bv_016781z658, Bv_016800_hwqi, Bv_016861z674, Bv_017120_wfpr, Bv_017220_xfqm, Bv_017271z742, Bv_017311z751, Bv_017511z786, Bv_017610_yxkn, Bv_017791z852, Bv_017870_oxqy, Bv_018730_gxrt, Bv_018901z1022, Bv_018971z1044, Bv_019490_uhuc,
Bv_019531z1203, Bv_019571z1213, Bv_019801z1281, Bv_020501z1363, Bv_020991z1454, Bv_022581z1760, Bv_023080_ttra, Bv_023141z1868, Bv_024641z2155, Bv_025421z2314, Bv_025680_adyy, Bv_026661z2592, Bv_027051z2678, Bv_027071z2684, Bv_027531z2792, Bv_029181z3170, Bv_029311z3218, Bv_029471z3276, Bv_030180_cjfe, Bv_030861z3648, Bv_030861z3649, Bv_030861z3652, Bv_030911z3669, Bv_031191z3746, Bv_031460_dzhi,
Bv_031550_ceyx, Bv_032161z3990, Bv_032531z4113, Bv_032631z4154, Bv_032711z4188, Bv_032790_rkwe, Bv_032791z4212, Bv_033111z4321, Bv_034060_pcuc, Bv_034191z4690, Bv_034211z4704, Bv_034511z4808, Bv_034870_pckj, Bv_035041z4986, Bv_035771z5245, Bv_036131z5398, Bv_036241z5460, Bv_037401z5943, Bv_037841z6131, Bv_037871z6142, Bv_037880_ktag, Bv_038611z6512, Bv_038801z6576, Bv_039041z6686, Bv_039261z6787,
Bv_039371z6826, Bv_040131z7217, Bv_040711z7540, Bv_041061z7720, Bv_041351z7879, Bv_041491z7957, Bv_041621z8042, Bv_041661z8079, Bv_041821z8174, Bv_042311z8590, Bv_042381z8631, Bv_042700_jrnn, Bv_042781z8979, Bv_042881z9073
